A KEGG organism pathway
Organism: Dermabacter vaginalis (Prokaryotes > Bacteria > Actinomycetota > Dermabacter)
Genes are placed on KEGG's reference pathway by orthology. The organism may not use every step.
Only part of this genome's gene assignments is listed here.

[Genes]
- DAD186_19890: exo-alpha-sialidase [K01186; EC 3.2.1.18]
- DAD186_19940: exo-alpha-sialidase [K01186; EC 3.2.1.18]
- DAD186_17920: beta-galactosidase [K01190; EC 3.2.1.23]
- DAD186_02070: alpha-mannosidase [K01191; EC 3.2.1.24]
- DAD186_02190: alpha-mannosidase [K01191; EC 3.2.1.24]
- DAD186_02220: beta-L-N-acetylhexosaminidase [K12373; EC 3.2.1.52]
- DAD186_07660: beta-L-N-acetylhexosaminidase [K12373; EC 3.2.1.52]
- DAD186_19020: beta-L-N-acetylhexosaminidase [K12373; EC 3.2.1.52]

Name of this pathway: Other glycan degradation - Dermabacter vaginalis
KEGG pathway dva00511
Class: Metabolism > Glycan biosynthesis and metabolism
